DYNC2H1
Organism: Homo sapiens

Predicted complexes listed under this subunit:
DYNC2H1, DYNC2LI1, PCYOX1 [hu.MAP2]
DYNC2H1, DYNC2LI1 [hu.MAP2, hu.MAP3]
UTP20, DYNC2H1, DYNC2LI1, CLMP [hu.MAP3]
EPHA1, ESPNL, USP34, DYNC2H1, DYNC2LI1, WDR13, RELCH [hu.MAP3]